A KEGG organism pathway
Organism: Acinetobacter thermotolerans (Prokaryotes > Bacteria > other Gammaproteobacteria > Acinetobacter)
The steps and any description are KEGG's general ones. This genome's genes are matched to them by orthology.
Only part of this genome's gene assignments is listed here.

[Genes]
  metH (ABEF79_11645): 5-methyltetrahydrofolate--homocysteine methyltransferase [K00548; EC 2.1.1.13]

This pathway is Cobalamin transport and metabolism - Acinetobacter thermotolerans.
KEGG pathway atv04980
Class: Organismal Systems > Digestive system
